Inositol phosphate metabolism - Edwardsiella tarda
KEGG pathway etd00562
Organism: Edwardsiella tarda (Prokaryotes > Bacteria > Enterobacteria > Edwardsiella)
Projected from a reference pathway through KEGG orthologs, so not all of it need apply to this organism.
Class: Metabolism > Carbohydrate metabolism

[Reactions]
* 1D-myo-Inositol 3-phosphate => myo-Inositol. 1D-myo-Inositol 3-phosphate + H2O <=> myo-Inositol + Orthophosphate (R01187, EC 3.1.3.25). Catalysed by myo-inositol-1(or 4)-monophosphatase: ETAF_2557.
* Inositol 1-phosphate => myo-Inositol. Inositol 1-phosphate + H2O <=> myo-Inositol + Orthophosphate (R01185, EC 3.1.3.25). Catalysed by myo-inositol-1(or 4)-monophosphatase: ETAF_2557.
* Glycerone phosphate => D-Glyceraldehyde 3-phosphate. D-Glyceraldehyde 3-phosphate <=> Glycerone phosphate (R01015, EC 5.3.1.1). Catalysed by triosephosphate isomerase (TIM): ETAF_3111.
* myo-Inositol 4-phosphate => myo-Inositol. myo-Inositol 4-phosphate + H2O <=> myo-Inositol + Orthophosphate (R01186, EC 3.1.3.25). Catalysed by myo-inositol-1(or 4)-monophosphatase: ETAF_2557.
* Phytic acid => Inositol 1,2,3,5,6-pentakisphosphate. Phytic acid + H2O <=> Inositol 1,2,3,5,6-pentakisphosphate + Orthophosphate (R03372, EC 3.1.3.26). Catalysed by 4-phytase / acid phosphatase: ETAF_1224.
